D-alanine biosynthesis in Alkalisalibacterium limincola

Class: Amino-acid biosynthesis. Proteins placed by automatic annotation (unreviewed entries).

Sub-pathway: D-alanine from L-alanine
Step 1 of 1: alanine racemase (EC 5.1.1.1). Genes: alr (FU658_05770, A0A5C8KVB2)
  L-alanine = D-alanine [RHEA:20249]
